KDO(2)-lipid A biosynthesis in Achromobacter animicus

Class: Glycolipid biosynthesis. Proteins placed by automatic annotation (unreviewed entries).

Other members. Genes: acpP (LMG26690_02000, A0A6S6ZW47)
